A KEGG organism pathway
Organism: Pseudoalteromonas lipolytica (Prokaryotes > Bacteria > other Gammaproteobacteria > Pseudoalteromonas)
Genes are placed on KEGG's reference pathway by orthology. The organism may not use every step.

[Reaction sequence 1]
1. Choline => Betaine aldehyde. Choline + Acceptor <=> Betaine aldehyde + Reduced acceptor (R01025, EC 1.1.99.1). Catalysed by choline dehydrogenase: betA (D0907_12260).
2. Betaine aldehyde => Betaine. Betaine aldehyde + NAD+ + H2O <=> Betaine + NADH + 2 H+ (R02565, EC 1.2.1.8). Catalysed by betaine-aldehyde dehydrogenase: D0907_12265. Alternatively: Betaine aldehyde + NADP+ + H2O <=> Betaine + NADPH + 2 H+ (R02566, EC 1.2.1.8). Catalysed by betaine-aldehyde dehydrogenase: D0907_12265.

[Reaction sequence 2 (genes listed for only part of it)]
1. Tetrahydrofolate <=> 5,10-Methylenetetrahydrofolate. 5,10-Methylenetetrahydrofolate + Glycine + H2O <=> Tetrahydrofolate + L-Serine (R00945, EC 2.1.2.1). Catalysed by glycine hydroxymethyltransferase: D0907_12750.
2. 5,10-Methylenetetrahydrofolate <=> 5,10-Methenyltetrahydrofolate. 5,10-Methylenetetrahydrofolate + NADP+ <=> 5,10-Methenyltetrahydrofolate + NADPH (R01220, EC 1.5.1.5). Catalysed by methylenetetrahydrofolate dehydrogenase (NADP+) / methenyltetrahydrofolate cyclohydrolase: folD (D0907_05405).
3. 5,10-Methenyltetrahydrofolate <=> 10-Formyltetrahydrofolate. 5,10-Methenyltetrahydrofolate + H2O <=> 10-Formyltetrahydrofolate + H+ (R01655, EC 3.5.4.9). Catalysed by methylenetetrahydrofolate dehydrogenase (NADP+) / methenyltetrahydrofolate cyclohydrolase: folD.
4. 10-Formyltetrahydrofolate <=> Tetrahydrofolate. Reaction R00943. No gene is listed for this step.

[Further reactions]
- L-Methionine => S-Adenosyl-L-methionine. Orthophosphate + Diphosphate + S-Adenosyl-L-methionine <=> ATP + L-Methionine + H2O (R00177, EC 2.5.1.6). Catalysed by S-adenosylmethionine synthetase: D0907_03480.
- 5-Methyltetrahydrofolate <=> Tetrahydrofolate. 5-Methyltetrahydrofolate + L-Homocysteine <=> Tetrahydrofolate + L-Methionine (R00946, EC 2.1.1.13). Catalysed by 5-methyltetrahydrofolate--homocysteine methyltransferase: D0907_12300, D0907_12305.
- Tetrahydrofolate <=> 5,10-Methylenetetrahydrofolate. [Protein]-S8-aminomethyldihydrolipoyllysine + Tetrahydrofolate <=> Dihydrolipoylprotein + 5,10-Methylenetetrahydrofolate + Ammonia (R04125, EC 2.1.2.10). Catalysed by glycine cleavage system T protein (aminomethyltransferase): gcvT (D0907_12030).
- 5,10-Methylenetetrahydrofolate <=> Dihydrofolate. dUMP + 5,10-Methylenetetrahydrofolate <=> Dihydrofolate + dTMP (R02101, EC 2.1.1.45). Catalysed by thymidylate synthase: D0907_04480.
- Dihydrofolate <=> Tetrahydrofolate. Tetrahydrofolate + NAD+ <=> Dihydrofolate + NADH + H+ (R00936, EC 1.5.1.3). Catalysed by dihydrofolate reductase: D0907_13630; dihydromonapterin reductase / dihydrofolate reductase: D0907_00665.
- Dihydrofolate <=> Tetrahydrofolate. Tetrahydrofolate + NADP+ <=> Dihydrofolate + NADPH + H+ (R00939, EC 1.5.1.3). Catalysed by dihydrofolate reductase: D0907_13630; dihydromonapterin reductase / dihydrofolate reductase: D0907_00665.
- 5,10-Methenyltetrahydrofolate => Folinic acid. Folinic acid <=> 5,10-Methenyltetrahydrofolate + H2O (R02300, EC 2.1.2.10). Catalysed by glycine cleavage system T protein (aminomethyltransferase): gcvT.
- Folinic acid => 5,10-Methenyltetrahydrofolate. ATP + Folinic acid + H+ <=> ADP + Orthophosphate + 5,10-Methenyltetrahydrofolate (R02301, EC 6.3.3.2). Catalysed by 5-formyltetrahydrofolate cyclo-ligase: D0907_12530.
- 5,10-Methenyltetrahydrofolate => Tetrahydrofolate. 5'-Phosphoribosylglycinamide + 5,10-Methenyltetrahydrofolate + H2O <=> 5'-Phosphoribosyl-N-formylglycinamide + Tetrahydrofolate (R04326, EC 2.1.2.2). Catalysed by phosphoribosylglycinamide formyltransferase 1: D0907_06505.
- 10-Formyltetrahydrofolate => Tetrahydrofolate. 10-Formyltetrahydrofolate + H2O <=> Formate + Tetrahydrofolate (R00944, EC 3.5.1.10). Catalysed by formyltetrahydrofolate deformylase: purU (D0907_03610).
- 10-Formyltetrahydrofolate <=> Tetrahydrofolate. 10-Formyltetrahydrofolate + 5'-Phosphoribosylglycinamide <=> Tetrahydrofolate + 5'-Phosphoribosyl-N-formylglycinamide (R04325, EC 2.1.2.2). Catalysed by phosphoribosylglycinamide formyltransferase 1: D0907_06505.
- 10-Formyltetrahydrofolate <=> Tetrahydrofolate. 10-Formyltetrahydrofolate + 1-(5'-Phosphoribosyl)-5-amino-4-imidazolecarboxamide <=> Tetrahydrofolate + 1-(5'-Phosphoribosyl)-5-formamido-4-imidazolecarboxamide (R04560, EC 2.1.2.3). Catalysed by phosphoribosylaminoimidazolecarboxamide formyltransferase / IMP cyclohydrolase: purH (D0907_03035).
- Folate => Tetrahydrofolate. Tetrahydrofolate + 2 NAD+ <=> Folate + 2 NADH + 2 H+ (R00937, EC 1.5.1.3). Catalysed by dihydrofolate reductase: D0907_13630.
- Folate => Tetrahydrofolate. Tetrahydrofolate + 2 NADP+ <=> Folate + 2 NADPH + 2 H+ (R00940, EC 1.5.1.3). Catalysed by dihydrofolate reductase: D0907_13630.
- Folate <=> Dihydrofolate. Dihydrofolate + NAD+ <=> Folate + NADH + H+ (R02235, EC 1.5.1.3). Catalysed by dihydrofolate reductase: D0907_13630.
- Folate <=> Dihydrofolate. Dihydrofolate + NADP+ <=> Folate + NADPH + H+ (R02236, EC 1.5.1.3). Catalysed by dihydrofolate reductase: D0907_13630.

[Other genes on the map]
- D0907_12020: aminomethyl-transferring glycine dehydrogenase [K00281; EC 1.4.4.2]
- lpdA (D0907_13690): dihydrolipoyl dehydrogenase [K00382; EC 1.8.1.4]
- gcvH (D0907_12025): glycine cleavage system protein GcvH [K02437]

This pathway is One carbon pool by folate - Pseudoalteromonas lipolytica.
KEGG pathway pdj00670
Class: Metabolism > Metabolism of cofactors and vitamins

[Modules complete in this genome]
- Tetrahydrofolate biosynthesis, GTP => THF (M00126)
- Betaine biosynthesis, choline => betaine (M00555)
- Glycine cleavage system (M00621)
